Glycogen metabolism in Ciona savignyi

Class: Glycan biosynthesis. Proteins placed by automatic annotation (unreviewed entries).

Other members. Genes: ENSCSAVG00000002872.1 (H2YHL4), ENSCSAVG00000004007.1 (H2YMY6), ENSCSAVG00000007131.1 (H2Z3G3)
